MapMan bin: Nucleotide metabolism > purines > ribonucleotide (RN) anabolism > adenylosuccinate synthetase (PUR11)
Species: Oryza sativa Japonica Group
Database: MapMan bin assignment (MapMan store resource 541)
Identifier: 6.1.1.10
Parent bin: Nucleotide metabolism > purines > ribonucleotide (RN) anabolism

Genes assigned to this bin (2):
- LOC4333815 (adenylosuccinate synthetase 2, chloroplastic-like)
- LOC4331792 (adenylosuccinate synthetase 1, chloroplastic-like)
